Pathway: Biotin metabolism - Fructilactobacillus fructivorans
KEGG pathway lfv00780
Organism: Fructilactobacillus fructivorans (Prokaryotes > Bacteria > Bacilli > Fructilactobacillus)
Projected from a reference pathway through KEGG orthologs, so not all of it need apply to this organism.
Class: Metabolism > Metabolism of cofactors and vitamins

Pimeloyl-ACP biosynthesis, BioC-BioH pathway, malonyl-ACP => pimeloyl-ACP (module M00572, partly present):
(1) Malonyl-[acyl-carrier protein] => Malonyl-[acp] methyl ester. Reaction R09543. No gene is listed for this step.
(2) Malonyl-[acp] methyl ester => 3-Ketoglutaryl-[acp] methyl ester. Malonyl-[acp] methyl ester + Malonyl-[acyl-carrier protein] <=> 3-Ketoglutaryl-[acp] methyl ester + CO2 + Acyl-carrier protein (R10115, EC 2.3.1.179). Catalysed by 3-oxoacyl-[acyl-carrier-protein] synthase II: fabF (LF543_01180), fabF (LF543_01230).
(3) 3-Ketoglutaryl-[acp] methyl ester => 3-Hydroxyglutaryl-[acp] methyl ester. 3-Ketoglutaryl-[acp] methyl ester + NADPH + H+ <=> 3-Hydroxyglutaryl-[acp] methyl ester + NADP+ (R10116, EC 1.1.1.100). Catalysed by 3-oxoacyl-[acyl-carrier protein] reductase: LF543_01175.
(4) 3-Hydroxyglutaryl-[acp] methyl ester => Enoylglutaryl-[acp] methyl ester. 3-Hydroxyglutaryl-[acp] methyl ester <=> Enoylglutaryl-[acp] methyl ester + H2O (R10117, EC 4.2.1.59). Catalysed by 3-hydroxyacyl-[acyl-carrier-protein] dehydratase: fabZ (LF543_01155), LF543_01190, fabZ (LF543_01215).
(5) Enoylglutaryl-[acp] methyl ester => Glutaryl-[acp] methyl ester. Enoylglutaryl-[acp] methyl ester + NADPH + H+ <=> Glutaryl-[acp] methyl ester + NADP+ (R10118, EC 1.3.1.10). Catalysed by enoyl-[acyl-carrier protein] reductase I: fabI (LF543_01210).
(6) Glutaryl-[acp] methyl ester => 3-Ketopimeloyl-[acp] methyl ester. Glutaryl-[acp] methyl ester + Malonyl-[acyl-carrier protein] <=> 3-Ketopimeloyl-[acp] methyl ester + CO2 + Acyl-carrier protein (R10119, EC 2.3.1.179). Catalysed by 3-oxoacyl-[acyl-carrier-protein] synthase II: fabF.
(7) 3-Ketopimeloyl-[acp] methyl ester => 3-Hydroxypimeloyl-[acp] methyl ester. 3-Ketopimeloyl-[acp] methyl ester + NADPH + H+ <=> 3-Hydroxypimeloyl-[acp] methyl ester + NADP+ (R10120, EC 1.1.1.100). Catalysed by 3-oxoacyl-[acyl-carrier protein] reductase: LF543_01175.
(8) 3-Hydroxypimeloyl-[acp] methyl ester => Enoylpimeloyl-[acp] methyl ester. 3-Hydroxypimeloyl-[acp] methyl ester <=> Enoylpimeloyl-[acp] methyl ester + H2O (R10121, EC 4.2.1.59). Catalysed by 3-hydroxyacyl-[acyl-carrier-protein] dehydratase: fabZ, LF543_01190.
(9) Enoylpimeloyl-[acp] methyl ester => Pimeloyl-[acyl-carrier protein] methyl ester. Enoylpimeloyl-[acp] methyl ester + NADPH + H+ <=> Pimeloyl-[acyl-carrier protein] methyl ester + NADP+ (R10122, EC 1.3.1.10). Catalysed by enoyl-[acyl-carrier protein] reductase I: fabI.
(10) Pimeloyl-[acyl-carrier protein] methyl ester => Pimeloyl-[acyl-carrier protein]. Reaction R09725. No gene is listed for this step.

Further reactions:
- Biotin => Biotinyl-5'-AMP. ATP + Biotin <=> Diphosphate + Biotinyl-5'-AMP (R01074, EC 6.3.4.15). Catalysed by BirA family transcriptional regulator, biotin operon repressor / biotin---[acetyl-CoA-carboxylase] ligase: LF543_01260.
- Biotinyl-5'-AMP => Holo-[carboxylase]. Biotinyl-5'-AMP + Apo-[carboxylase] <=> AMP + Holo-[carboxylase] (R05145, EC 6.3.4.15). Catalysed by BirA family transcriptional regulator, biotin operon repressor / biotin---[acetyl-CoA-carboxylase] ligase: LF543_01260.
